Amino acid metabolism > biosynthesis > glutamate family > histidine > ribose-phosphate diphosphokinase
Anthoceros agrestis, MapMan bin assignment (PLAZA 5.0)

Identifier: 4.1.1.2.1
Parent bin: Amino acid metabolism > biosynthesis > glutamate family > histidine

Genes assigned to this bin (1):
- AagrBONN_evm.TU.Sc2ySwM_117.3181
